# Galactose metabolism - Manihot esculenta (cassava)
KEGG pathway mesc00052
Organism: Manihot esculenta (cassava) (Eukaryotes > Plants > Eudicots > Spurge family)
Genes are placed on KEGG's reference pathway by orthology. The organism may not use every step.
Class: Metabolism > Carbohydrate metabolism

## Galactose degradation, Leloir pathway, galactose => alpha-D-glucose-1P (module M00632, partly present)
(1) D-Galactose <=> alpha-D-Galactose (R10619, EC 5.1.3.3). Catalysed by aldose 1-epimerase: 110601118, 110599788, 110630764, 110605075, 110617488.
(2) alpha-D-Galactose => alpha-D-Galactose 1-phosphate. Reaction R01092. No gene is listed for this step.
(3) alpha-D-Galactose 1-phosphate + UDP-glucose <=> UDP-alpha-D-galactose + D-Glucose 1-phosphate. UDP-glucose + alpha-D-Galactose 1-phosphate <=> D-Glucose 1-phosphate + UDP-alpha-D-galactose (R00955, EC 2.7.7.12). Catalysed by UDPglucose--hexose-1-phosphate uridylyltransferase: 110622183.
(4) UDP-alpha-D-galactose <=> UDP-glucose. UDP-glucose <=> UDP-alpha-D-galactose (R00291, EC 5.1.3.2). Catalysed by UDP-glucose 4-epimerase: 110609783, 110617783, 110626082, 110609162.

## Further reactions
- D-Tagatose 6-phosphate <=> D-Tagatose 1,6-bisphosphate. D-Tagatose 6-phosphate + ATP <=> D-Tagatose 1,6-bisphosphate + ADP (R03236, EC 2.7.1.11). Catalysed by 6-phosphofructokinase 1: 110626452, 110603179, 110627731, 110623235, 110610601, 110622561, 110603821, 110630167, 110631218.
- D-Tagatose 6-phosphate <=> D-Tagatose 1,6-bisphosphate. CTP + D-Tagatose 6-phosphate <=> CDP + D-Tagatose 1,6-bisphosphate (R03237, EC 2.7.1.11). Catalysed by 6-phosphofructokinase 1: 110626452, 110603179, 110627731, 110623235, 110610601, 110622561, 110603821, 110630167, 110631218.
- D-Tagatose 6-phosphate <=> D-Tagatose 1,6-bisphosphate. UTP + D-Tagatose 6-phosphate <=> UDP + D-Tagatose 1,6-bisphosphate (R03238, EC 2.7.1.11). Catalysed by 6-phosphofructokinase 1: 110626452, 110603179, 110627731, 110623235, 110610601, 110622561, 110603821, 110630167, 110631218.
- D-Tagatose 6-phosphate <=> D-Tagatose 1,6-bisphosphate. ITP + D-Tagatose 6-phosphate <=> IDP + D-Tagatose 1,6-bisphosphate (R03239, EC 2.7.1.11). Catalysed by 6-phosphofructokinase 1: 110626452, 110603179, 110627731, 110623235, 110610601, 110622561, 110603821, 110630167, 110631218.
- alpha-D-Galactose 1-phosphate <=> UDP-alpha-D-galactose. UTP + alpha-D-Galactose 1-phosphate <=> Diphosphate + UDP-alpha-D-galactose (R00502, EC 2.7.7.64). Catalysed by UDP-sugar pyrophosphorylase: 110606169.
- Lactose => alpha-D-Glucose + D-Galactose. Lactose + H2O <=> alpha-D-Glucose + D-Galactose (R01678, EC 3.2.1.23). Catalysed by beta-galactosidase: 110612900; beta-galactosidase: 110625516.
- alpha-D-Glucose <=> alpha-D-Glucose 6-phosphate. ATP + alpha-D-Glucose <=> ADP + alpha-D-Glucose 6-phosphate (R01786, EC 2.7.1.1). Catalysed by hexokinase: 110612918, 110630781, 110618243, 110603877, 110606019, 110610583.
- Galactan => D-Galactose. Galactan + H2O <=> D-Galactose + Galactan (R01105, EC 3.2.1.23). Catalysed by beta-galactosidase: 110612900.
- UDP-alpha-D-galactose => alpha-D-Galactosyl-(1->3)-1D-myo-inositol. UDP-alpha-D-galactose + myo-Inositol <=> UDP + alpha-D-Galactosyl-(1->3)-1D-myo-inositol (R01192, EC 2.4.1.123). Catalysed by inositol 3-alpha-galactosyltransferase: 110602106, 110622494, 110620837, 110622907, 110620480, 110612239, 110614548, 110630179.
- alpha-D-Galactosyl-(1->3)-1D-myo-inositol <=> D-Galactose + myo-Inositol. alpha-D-Galactosyl-(1->3)-1D-myo-inositol + H2O <=> myo-Inositol + D-Galactose (R01194, EC 3.2.1.22). Catalysed by alpha-galactosidase: 110614055, 110603372, 110619340, 110624914, 110628129.
- Sucrose + alpha-D-Galactosyl-(1->3)-1D-myo-inositol => Raffinose. alpha-D-Galactosyl-(1->3)-1D-myo-inositol + Sucrose <=> myo-Inositol + Raffinose (R02411, EC 2.4.1.82). Catalysed by raffinose synthase: 110616863, 110623809, 110605381, 110617113, 110626771, 110614315, 110620790.
- Raffinose => Sucrose. Raffinose + H2O <=> D-Galactose + Sucrose (R01103, EC 3.2.1.22). Catalysed by alpha-galactosidase: 110614055, 110603372, 110619340, 110624914, 110628129.
- Sucrose => D-Glucose + D-Fructose. Sucrose + H2O <=> D-Fructose + D-Glucose (R00801, EC 3.2.1.20, 3.2.1.26). Catalysed by alpha-glucosidase: 110603263, 110603680; beta-fructofuranosidase: 110606650, 110614011, 110621386, 110626819, 110614912, 110623595, 110621703, 110617395, 110612297.
- Raffinose => Melibiose. Raffinose + H2O <=> Melibiose + D-Fructose (R02410, EC 3.2.1.26). Catalysed by beta-fructofuranosidase: 110606650, 110614011, 110621386, 110626819, 110614912, 110623595, 110621703, 110617395, 110612297.
- Melibiose => D-Galactose + D-Glucose. Melibiose + H2O <=> D-Galactose + D-Glucose (R01101, EC 3.2.1.22). Catalysed by alpha-galactosidase: 110614055, 110603372, 110619340, 110624914, 110628129.
- Raffinose => Stachyose. alpha-D-Galactosyl-(1->3)-1D-myo-inositol + Raffinose <=> myo-Inositol + Stachyose (R03418, EC 2.4.1.67). Catalysed by stachyose synthetase: 110613415.
- Stachyose => D-Galactose + Raffinose. Stachyose + H2O <=> Raffinose + D-Galactose (R03634, EC 3.2.1.22). Catalysed by alpha-galactosidase: 110614055, 110603372, 110619340, 110624914, 110628129.
- Stachyose => D-Gal alpha 1->6D-Gal alpha 1->6D-Glucose. Stachyose + H2O <=> D-Gal alpha 1->6D-Gal alpha 1->6D-Glucose + D-Fructose (R03635, EC 3.2.1.26). Catalysed by beta-fructofuranosidase: 110606650, 110614011, 110621386, 110626819, 110614912, 110623595, 110621703, 110617395, 110612297.
- D-Gal alpha 1->6D-Gal alpha 1->6D-Glucose => Melibiose + D-Galactose. D-Gal alpha 1->6D-Gal alpha 1->6D-Glucose + H2O <=> D-Galactose + Melibiose (R05549, EC 3.2.1.22). Catalysed by alpha-galactosidase: 110614055, 110603372, 110619340, 110624914, 110628129.
- D-Glucose 1-phosphate <=> UDP-glucose. UTP + D-Glucose 1-phosphate <=> Diphosphate + UDP-glucose (R00289, EC 2.7.7.64, 2.7.7.9). Catalysed by UTP--glucose-1-phosphate uridylyltransferase: 110617100, 110621198, 110609274; UDP-sugar pyrophosphorylase: 110606169.
- D-Glucose 1-phosphate <=> alpha-D-Glucose 6-phosphate (R00959, EC 5.4.2.2). Catalysed by phosphoglucomutase: 110618188, 110601577, 110600404, 110605118.
- 3-beta-D-Galactosyl-sn-glycerol <=> Glycerol + D-Galactose. 3-beta-D-Galactosyl-sn-glycerol + H2O <=> D-Galactose + Glycerol (R01104, EC 3.2.1.22). Catalysed by alpha-galactosidase: 110614055, 110603372, 110619340, 110624914, 110628129.
- Epimelibiose <=> D-Mannose + D-Galactose. Epimelibiose + H2O <=> D-Mannose + D-Galactose (R01329, EC 3.2.1.22). Catalysed by alpha-galactosidase: 110614055, 110603372, 110619340, 110624914, 110628129.
- Melibiitol <=> D-Sorbitol + D-Galactose. Melibiitol + H2O <=> D-Sorbitol + D-Galactose (R02926, EC 3.2.1.22). Catalysed by alpha-galactosidase: 110614055, 110603372, 110619340, 110624914, 110628129.
